Organism: Rattus norvegicus (translated from human by orthology)

Regulation collected from pathway and interaction resources:
- Binding partners, no direction known: Got2 [HPRD, SPIKE; PMID 16169070]

Target: Zdhhc6
Identifier: A0A8I5ZNT0